EMBL GEMs Jeotgalicoccus marinus DSM 19772: Nucleotide Metabolism
Organism: Jeotgalicoccus marinus DSM 19772
3 reactions and 3 genes.
The model file names no subsystems; reactions are grouped by the subsystem or pathway that their identifiers have in BiGG, VMH, KEGG or MetaCyc, so a group may be only a fragment of its pathway.

reaction | equation | compartment | EC | gene rule | PMID
CMP deaminase | CMP + H+ + H2O => Ammonium + UMP | cytosol | 3.5.4.12 | WP_026866446.1 | -
CTP synthase  NH3 | ATP + Ammonium + UTP => ADP + CTP + 2 H+ + Phosphate | cytosol | 6.3.4.2 | WP_026866018.1 | -
5-Methylcytosine aminohydrolase | H+ + H2O + 5-Methylcytosine <=> Ammonium + Thymine | cytosol | 3.5.4.1 | WP_035855716.1 | -

Genes: WP_026866446.1, WP_026866018.1, WP_035855716.1